Pcgf3
Organism: Rattus norvegicus (translated from human by orthology)
Evidence: text mining, prediction, high-throughput screens or automatic expansion of pathway diagrams; not curated as such by hand
Identifier: F7EV63

Text-mined or predicted regulation:
- Esr1 regulates transcription of Pcgf3 [HTRIdb, PAZAR, DoRothEA confidence D; PMID 18414489]
- Transcription factors without a cited paper, each regulates transcription of Pcgf3: A0A8I5ZMQ8, A6IHU9, Egr1, Fos, Gata2, Hnf4a, Tfap2c [PAZAR, DoRothEA confidence D]; Klf1, Mynn, Nr2f1 [ReMap, DoRothEA confidence D]